Pathway: Amino sugar and nucleotide sugar metabolism - Yersinia similis
KEGG pathway ysi00520
Organism: Yersinia similis (Prokaryotes > Bacteria > Enterobacteria > Yersinia)
Projected from a reference pathway through KEGG orthologs, so not all of it need apply to this organism.
Class: Metabolism > Glycan biosynthesis and metabolism

UDP-MurNAc biosynthesis, Fru-6P => UDP-MurNAc (module M00995, complete in this genome)
1. D-Fructose 6-phosphate => D-Glucosamine 6-phosphate. L-Glutamine + D-Fructose 6-phosphate <=> L-Glutamate + D-Glucosamine 6-phosphate (R00768, EC 2.6.1.16). Catalysed by glutamine---fructose-6-phosphate transaminase (isomerizing): BF17_07750.
2. D-Glucosamine 6-phosphate <=> alpha-D-Glucosamine 1-phosphate. alpha-D-Glucosamine 1-phosphate <=> D-Glucosamine 6-phosphate (R02060, EC 5.4.2.10). Catalysed by phosphoglucosamine mutase: glmM (BF17_10630).
3. alpha-D-Glucosamine 1-phosphate => N-Acetyl-alpha-D-glucosamine 1-phosphate. Acetyl-CoA + alpha-D-Glucosamine 1-phosphate <=> CoA + N-Acetyl-alpha-D-glucosamine 1-phosphate (R05332, EC 2.3.1.157). Catalysed by bifunctional UDP-N-acetylglucosamine pyrophosphorylase / glucosamine-1-phosphate N-acetyltransferase: glmU (BF17_07755).
4. N-Acetyl-alpha-D-glucosamine 1-phosphate => UDP-N-acetyl-alpha-D-glucosamine. UTP + N-Acetyl-alpha-D-glucosamine 1-phosphate <=> Diphosphate + UDP-N-acetyl-alpha-D-glucosamine (R00416, EC 2.7.7.23). Catalysed by bifunctional UDP-N-acetylglucosamine pyrophosphorylase / glucosamine-1-phosphate N-acetyltransferase: glmU.
5. UDP-N-acetyl-alpha-D-glucosamine => UDP-N-acetyl-3-(1-carboxyvinyl)-D-glucosamine. Phosphoenolpyruvate + UDP-N-acetyl-alpha-D-glucosamine <=> UDP-N-acetyl-3-(1-carboxyvinyl)-D-glucosamine + Orthophosphate (R00660, EC 2.5.1.7). Catalysed by UDP-N-acetylglucosamine 1-carboxyvinyltransferase: BF17_05145.
6. UDP-N-acetyl-3-(1-carboxyvinyl)-D-glucosamine => UDP-N-acetylmuramate. UDP-N-acetylmuramate + NAD+ <=> UDP-N-acetyl-3-(1-carboxyvinyl)-D-glucosamine + NADH + H+ (R03191, EC 1.3.1.98). Catalysed by UDP-N-acetylmuramate dehydrogenase: murB (BF17_09435). Alternatively: UDP-N-acetylmuramate + NADP+ <=> UDP-N-acetyl-3-(1-carboxyvinyl)-D-glucosamine + NADPH + H+ (R03192, EC 1.3.1.98). Catalysed by UDP-N-acetylmuramate dehydrogenase: murB.

UDP-Glc biosynthesis, Glc => UDP-Glc (module M00549, complete in this genome)
1. alpha-D-Glucose => alpha-D-Glucose 6-phosphate. ATP + alpha-D-Glucose <=> ADP + alpha-D-Glucose 6-phosphate (R01786, EC 2.7.1.2). Catalysed by glucokinase: glk (BF17_23000).
2. alpha-D-Glucose 6-phosphate <=> D-Glucose 1-phosphate. D-Glucose 1-phosphate <=> alpha-D-Glucose 6-phosphate (R00959, EC 5.4.2.2). Catalysed by phosphoglucomutase: BF17_01040.
3. D-Glucose 1-phosphate <=> UDP-glucose. UTP + D-Glucose 1-phosphate <=> Diphosphate + UDP-glucose (R00289, EC 2.7.7.9). Catalysed by UTP--glucose-1-phosphate uridylyltransferase: BF17_17110, BF17_17115.

GDP-Man biosynthesis, Fru-6P => GDP-Man (module M01000, complete in this genome)
1. D-Fructose 6-phosphate <=> D-Mannose 6-phosphate. D-Mannose 6-phosphate <=> D-Fructose 6-phosphate (R00772, EC 5.3.1.8). Catalysed by mannose-6-phosphate isomerase: BF17_19975.
2. D-Mannose 6-phosphate <=> D-Mannose 1-phosphate (R01818, EC 5.4.2.8). Catalysed by phosphomannomutase: BF17_21990.
3. D-Mannose 1-phosphate <=> GDP-mannose. GTP + D-Mannose 1-phosphate <=> Diphosphate + GDP-mannose (R00885, EC 2.7.7.13). Catalysed by mannose-1-phosphate guanylyltransferase: cpsB (BF17_13450).

UDP-Gal biosynthesis, Gal => UDP-Gal (module M00554, complete in this genome)
1. alpha-D-Galactose => alpha-D-Galactose 1-phosphate. ATP + alpha-D-Galactose <=> ADP + alpha-D-Galactose 1-phosphate (R01092, EC 2.7.1.6). Catalysed by galactokinase: BF17_14735.
2. alpha-D-Galactose 1-phosphate <=> UDP-alpha-D-galactose. UDP-glucose + alpha-D-Galactose 1-phosphate <=> D-Glucose 1-phosphate + UDP-alpha-D-galactose (R00955, EC 2.7.7.12). Catalysed by UDPglucose--hexose-1-phosphate uridylyltransferase: BF17_14740.

Further reactions
  1,6-Anhydro-N-acetyl-beta-muramate => N-Acetylmuramic acid 6-phosphate. ATP + 1,6-Anhydro-N-acetyl-beta-muramate + H2O <=> ADP + N-Acetylmuramic acid 6-phosphate (R12755, EC 2.7.1.170). Catalysed by anhydro-N-acetylmuramic acid kinase: anmK (BF17_20505).
  N-Acetyl-D-glucosamine => N-Acetyl-D-glucosamine 6-phosphate. ATP + N-Acetyl-D-glucosamine <=> ADP + N-Acetyl-D-glucosamine 6-phosphate (R01201, EC 2.7.1.59). Catalysed by N-acetylglucosamine kinase: BF17_21625.
  UDP-glucose <=> UDP-alpha-D-galactose (R00291, EC 5.1.3.2). Catalysed by UDP-glucose 4-epimerase: BF17_13505, BF17_14745.
  D-Glucosamine 6-phosphate => D-Fructose 6-phosphate. D-Glucosamine 6-phosphate + H2O <=> D-Fructose 6-phosphate + Ammonia (R00765, EC 3.5.99.6). Catalysed by glucosamine-6-phosphate deaminase: BF17_04870, nagB (BF17_14175).
  UDP-N-acetyl-alpha-D-glucosamine <=> UDP-N-acetyl-D-mannosamine (R00420, EC 5.1.3.14). Catalysed by UDP-N-acetylglucosamine 2-epimerase (non-hydrolysing): BF17_08845.
  Chitin => N-Acetyl-D-glucosamine. Chitin + H2O <=> N-Acetyl-D-glucosamine + Chitin (R01206, EC 3.2.1.14). Catalysed by chitinase: BF17_03990.
  N-Acetyl-D-mannosamine => N-Acetyl-D-mannosamine 6-phosphate. ATP + N-Acetyl-D-mannosamine <=> ADP + N-Acetyl-D-mannosamine 6-phosphate (R02705, EC 2.7.1.60). Catalysed by N-acylmannosamine kinase: BF17_23205.
  N-Acetyl-D-mannosamine 6-phosphate <=> N-Acetyl-D-glucosamine 6-phosphate. N-Acetyl-D-glucosamine 6-phosphate <=> N-Acetyl-D-mannosamine 6-phosphate (R02087, EC 5.1.3.9). Catalysed by N-acylglucosamine-6-phosphate 2-epimerase: BF17_23210.
  N-Acetyl-D-glucosamine 6-phosphate => D-Glucosamine 6-phosphate. N-Acetyl-D-glucosamine 6-phosphate + H2O <=> D-Glucosamine 6-phosphate + Acetate (R02059, EC 3.5.1.25). Catalysed by N-acetylglucosamine-6-phosphate deacetylase: BF17_04875, nagA (BF17_14170).
  N-Acetyl-D-glucosamine => N-Acetyl-D-glucosamine 6-phosphate. Protein N(pi)-phospho-L-histidine + N-Acetyl-D-glucosamine <=> Protein histidine + N-Acetyl-D-glucosamine 6-phosphate (R05199, EC 2.7.1.193). Catalysed by sugar PTS system EIIA component: BF17_23120; N-acetylglucosamine PTS system EIICBA or EIICB component: BF17_14180.
  Chitin => Chitobiose. Chitin + H2O <=> Chitobiose + Chitin (R02334, EC 3.2.1.14). Catalysed by chitinase: BF17_03990.
  Chitobiose => N-Acetyl-D-glucosamine. Chitobiose + H2O <=> 2 N-Acetyl-D-glucosamine (R00022, EC 3.2.1.52). Catalysed by beta-N-acetylhexosaminidase: BF17_21675; hexosaminidase: BF17_14195.
  N-Acetylmuramic acid 6-phosphate <=> N-Acetyl-D-glucosamine 6-phosphate. (R)-Lactate + N-Acetyl-D-glucosamine 6-phosphate <=> N-Acetylmuramic acid 6-phosphate + H2O (R08555, EC 4.2.1.126). Catalysed by N-acetylmuramic acid 6-phosphate etherase: murQ (BF17_00805).
  N-Acetylmuramate => N-Acetylmuramic acid 6-phosphate. N-Acetylmuramate + Protein N(pi)-phospho-L-histidine <=> N-Acetylmuramic acid 6-phosphate + Protein histidine (R08559, EC 2.7.1.192). Catalysed by sugar PTS system EIIA component: BF17_23120.
  alpha-D-Glucose 6-phosphate <=> beta-D-Fructose 6-phosphate (R02740, EC 5.3.1.9). Catalysed by glucose-6-phosphate isomerase: pgi (BF17_05930).
  alpha-D-Glucose 6-phosphate <=> D-Fructose 6-phosphate (R13199, EC 5.3.1.9). Catalysed by glucose-6-phosphate isomerase: pgi.
  D-Glucose 1-phosphate <=> ADP-glucose. ATP + D-Glucose 1-phosphate <=> Diphosphate + ADP-glucose (R00948, EC 2.7.7.27). Catalysed by glucose-1-phosphate adenylyltransferase: glgC (BF17_06795).
  D-Glucose 1-phosphate <=> CDP-glucose. CTP + D-Glucose 1-phosphate <=> Diphosphate + CDP-glucose (R00956, EC 2.7.7.33). Catalysed by glucose-1-phosphate cytidylyltransferase: BF17_13400.
  D-Glucose 1-phosphate => dTDP-glucose. dTTP + D-Glucose 1-phosphate <=> Diphosphate + dTDP-glucose (R02328, EC 2.7.7.24). Catalysed by glucose-1-phosphate thymidylyltransferase: BF17_08860.
  D-Mannose => D-Mannose 6-phosphate. Protein N(pi)-phospho-L-histidine + D-Mannose <=> Protein histidine + D-Mannose 6-phosphate (R02630, EC 2.7.1.191). Catalysed by mannose PTS system EIIAB component: BF17_17460; mannose PTS system EIIC component: BF17_17455; mannose PTS system EIID component: BF17_17450.
  D-Fructose => D-Fructose 6-phosphate. ATP + D-Fructose <=> ADP + D-Fructose 6-phosphate (R00760, EC 2.7.1.4). Catalysed by fructokinase: BF17_12975.
  D-Glucose => alpha-D-Glucose 6-phosphate. Protein N(pi)-phospho-L-histidine + D-Glucose <=> Protein histidine + alpha-D-Glucose 6-phosphate (R02738, EC 2.7.1.199). Catalysed by sugar PTS system EIIA component: BF17_23120; glucose PTS system EIICB or EIICBA component: BF17_21705.
  N-Acetyl-D-galactosamine => N-Acetyl-D-galactosamine 6-phosphate. N-Acetyl-D-galactosamine + Protein N(pi)-phospho-L-histidine <=> N-Acetyl-D-galactosamine 6-phosphate + Protein histidine (R08366, EC 2.7.1.-). Catalysed by N-acetylgalactosamine PTS system EIIA component: BF17_01900; N-acetylgalactosamine PTS system EIIB component: BF17_01885; N-acetylgalactosamine PTS system EIIC component: BF17_01890; N-acetylgalactosamine PTS system EIID component: BF17_01895.
  N-Acetyl-D-galactosamine 6-phosphate => D-Galactosamine 6-phosphate. N-Acetyl-D-galactosamine 6-phosphate + H2O <=> D-Galactosamine 6-phosphate + Acetate (R05168, EC 3.5.1.-). Catalysed by N-acetylgalactosamine-6-phosphate deacetylase: BF17_01905.
  D-Galactosamine => D-Galactosamine 6-phosphate. D-Galactosamine + Protein N(pi)-phospho-L-histidine <=> D-Galactosamine 6-phosphate + Protein histidine (R08367, EC 2.7.1.-). Catalysed by N-acetylgalactosamine PTS system EIIA component: BF17_01900.

Compounds on the reference map, across all species
UDP-glucose; D-Glucose; UDP-N-acetyl-alpha-D-glucosamine; UDP-alpha-D-galactose; D-Fructose 6-phosphate; D-Fructose; GDP-mannose; D-Glucose 1-phosphate; N-Acetyl-D-glucosamine; D-Mannose; UDP-glucuronate; D-Xylose; UDP-D-xylose; D-Glucuronate; UDP-N-acetyl-D-galactosamine; D-Arabinose; L-Arabinose; alpha-D-Glucose; D-Mannose 6-phosphate; GDP-L-fucose; D-Glucosamine; D-Galacturonate; D-Glucosamine 6-phosphate; N-Acetyl-D-glucosamine 6-phosphate; GDP-glucose; alpha-D-Galactose 1-phosphate; Chitin; ADP-glucose; CDP-glucose; UDP-D-galacturonate; D-Mannose 1-phosphate; N-Acetyl-D-mannosamine; alpha-D-Glucose 6-phosphate; Pectin; Chitosan; dTDP-glucose; UDP-L-arabinose; GDP-D-mannuronate; alpha-D-Galactose; L-Fucose; UDP-N-acetylmuramate; N-Acetyl-D-galactosamine; UDP-N-acetyl-D-mannosamine; UDP-apiose; Chitobiose; D-Galactosamine; GDP-L-galactose; 1,4-beta-D-Xylan; Arabinan; N-Acetylmuramate; L-Fucose 1-phosphate; UDP-alpha-D-galactofuranose; alpha-D-Xylose 1-phosphate; beta-L-Arabinose 1-phosphate; 1-Phospho-alpha-D-galacturonate; N-Acetyl-D-mannosamine 6-phosphate; N-Acetyl-alpha-D-glucosamine 1-phosphate; UDP-N-acetyl-3-(1-carboxyvinyl)-D-glucosamine; D-Glucuronate 1-phosphate; D-Glucosaminide; alpha-D-Glucosamine 1-phosphate; N-Acetyl-D-galactosamine 6-phosphate; D-Galactosamine 6-phosphate; UDP-6-sulfoquinovose; GDP-L-gulose; alpha-D-Arabinopyranose 1-phosphate; N-Acetylmuramic acid 6-phosphate; GDP-D-arabinopyranose; N-Acetyl-alpha-D-galactosamine 1-phosphate; UDP-L-arabinofuranose; 1,6-Anhydro-N-acetyl-beta-muramate; N-Acetylmuramic acid alpha-1-phosphate; alpha-D-Galactosamine 1-phosphate

Modules complete in this genome
  UDP-Glc biosynthesis, Glc => UDP-Glc (M00549)
  UDP-Gal biosynthesis, Gal => UDP-Gal (M00554)
  UDP-GlcNAc biosynthesis, prokaryotes, Fru-6P => UDP-GlcNAc (M00909)
  UDP-MurNAc biosynthesis, Fru-6P => UDP-MurNAc (M00995)
  GDP-Man biosynthesis, Fru-6P => GDP-Man (M01000)

Related pathways
  Glycolysis / Gluconeogenesis; Pentose and glucuronate interconversions; Fructose and mannose metabolism; Galactose metabolism; Ascorbate and aldarate metabolism; Starch and sucrose metabolism; Streptomycin biosynthesis; Polyketide sugar unit biosynthesis; Acarbose and validamycin biosynthesis; Lipopolysaccharide biosynthesis; Biosynthesis of various nucleotide sugars; Peptidoglycan biosynthesis
